Tricarboxylic acid cycle in Polarella glacialis

Class: Carbohydrate metabolism. Proteins placed by automatic annotation (unreviewed entries).

Sub-pathway: isocitrate from oxaloacetate
Step 2 of 2: aconitate hydratase (EC 4.2.1.3); 2-methylisocitrate dehydratase (EC 4.2.1.99). Genes: PGLA1383_LOCUS52276 (A0A813HGM9)
  citrate = D-threo-isocitrate [RHEA:10336]
  (2S,3R)-3-hydroxybutane-1,2,3-tricarboxylate = 2-methyl-cis-aconitate + H2O [RHEA:17941]

Sub-pathway: succinate from succinyl-CoA (ligase route)
Step 1 of 1: succinate--CoA ligase (ADP-forming) (EC 6.2.1.5). Genes: PGLA1383_LOCUS18228 (A0A813ECN5), PGLA1383_LOCUS33344 (A0A813FTL2)
  succinate + ATP + CoA = succinyl-CoA + ADP + phosphate [RHEA:17661]

Sub-pathway: fumarate from succinate (eukaryal route)
Step 1 of 1: succinate dehydrogenase (EC 1.3.5.1). Genes: PGLA1383_LOCUS6050 (A0A813DEZ5), PGLA1383_LOCUS6048 (A0A813DHK2), PGLA1383_LOCUS6049 (A0A813DNH6), PGLA1383_LOCUS15868 (A0A813E618), PGLA1383_LOCUS15866 (A0A813EAM5), PGLA1383_LOCUS15867 (A0A813EFY0), PGLA1383_LOCUS15869 (A0A813EZU4), PGLA1383_LOCUS25534 (A0A813F0A5), PGLA1383_LOCUS25421 (A0A813F418), PGLA1383_LOCUS25420 (A0A813F4R2), PGLA1383_LOCUS46084 (A0A813GSU9), PGLA1383_LOCUS53009 (A0A813HJA5), PGLA1383_LOCUS34755 (A0A813I8K2)
  a quinone + succinate = fumarate + a quinol [RHEA:40523]

Not placed at a step:
Member: 2'-phosphotransferase (EC 2.7.1.160). Genes: PGLA1383_LOCUS57217 (A0A813HWZ8)
  2'-phospho-[ligated tRNA] + NAD(+) = mature tRNA + ADP-alpha-D-ribose 1'',2''-cyclic phosphate + nicotinamide [RHEA:23324]
Other members. Genes: PGLA1383_LOCUS3627 (A0A813DEQ1), PGLA1383_LOCUS12761 (A0A813E1C1), PGLA1383_LOCUS27171 (A0A813F969), PGLA1383_LOCUS27867 (A0A813F9X4), PGLA1383_LOCUS27868 (A0A813FHM6), PGLA1383_LOCUS30551 (A0A813FL59), PGLA1383_LOCUS53185 (A0A813HK85), PGLA1383_LOCUS57216 (A0A813HZH2)
